A KEGG organism pathway
Organism: Kaistella daneshvariae (Prokaryotes > Bacteria > Bacteroidota > Kaistella)
The steps and any description are KEGG's general ones. This genome's genes are matched to them by orthology.
Only part of this genome's gene assignments is listed here.

Reaction sequence 1:
Step 1: D-Fructose 6-phosphate <=> D-Mannose 6-phosphate. D-Mannose 6-phosphate <=> D-Fructose 6-phosphate (R00772, EC 5.3.1.8). Catalysed by mannose-6-phosphate isomerase: EIB71_06955.
Step 2: D-Mannose 6-phosphate <=> D-Mannose 1-phosphate (R01818, EC 5.4.2.8). Catalysed by phosphomannomutase: glmM (EIB71_04725).
Step 3: D-Mannose 1-phosphate <=> GDP-mannose. GTP + D-Mannose 1-phosphate <=> Diphosphate + GDP-mannose (R00885, EC 2.7.7.13). Catalysed by mannose-1-phosphate guanylyltransferase: EIB71_04445.

Reaction sequence 2:
Step 1: UDP-glucose => UDP-glucuronate. UDP-glucose + H2O + 2 NAD+ <=> UDP-glucuronate + 2 NADH + 2 H+ (R00286, EC 1.1.1.22). Catalysed by UDPglucose 6-dehydrogenase: EIB71_03440.
Step 2: UDP-glucuronate <=> UDP-D-galacturonate (R01385, EC 5.1.3.6). Catalysed by UDP-glucuronate 4-epimerase: EIB71_04265.

Reaction sequence 3:
Step 1: UDP-glucose <=> UDP-alpha-D-galactose (R00291, EC 5.1.3.2). Catalysed by UDP-glucose 4-epimerase: galE (EIB71_00900).
Step 2: UDP-alpha-D-galactose <=> UDP-alpha-D-galactofuranose (R00505, EC 5.4.99.9). Catalysed by UDP-galactopyranose mutase: glf (EIB71_11070).

Reaction sequence 4 (genes listed for only part of it):
Step 1: D-Fructose 6-phosphate => D-Glucosamine 6-phosphate. L-Glutamine + D-Fructose 6-phosphate <=> L-Glutamate + D-Glucosamine 6-phosphate (R00768, EC 2.6.1.16). Catalysed by glutamine---fructose-6-phosphate transaminase (isomerizing): glmS (EIB71_01505).
Step 2: D-Glucosamine 6-phosphate <=> alpha-D-Glucosamine 1-phosphate. Reaction R02060.
Step 3: alpha-D-Glucosamine 1-phosphate => N-Acetyl-alpha-D-glucosamine 1-phosphate. Reaction R05332.
Step 4: N-Acetyl-alpha-D-glucosamine 1-phosphate => UDP-N-acetyl-alpha-D-glucosamine. Reaction R00416.
Step 5: UDP-N-acetyl-alpha-D-glucosamine => UDP-N-acetyl-3-(1-carboxyvinyl)-D-glucosamine. Phosphoenolpyruvate + UDP-N-acetyl-alpha-D-glucosamine <=> UDP-N-acetyl-3-(1-carboxyvinyl)-D-glucosamine + Orthophosphate (R00660, EC 2.5.1.7). Catalysed by UDP-N-acetylglucosamine 1-carboxyvinyltransferase: murA (EIB71_08050).
Step 6: UDP-N-acetyl-3-(1-carboxyvinyl)-D-glucosamine => UDP-N-acetylmuramate. UDP-N-acetylmuramate + NAD+ <=> UDP-N-acetyl-3-(1-carboxyvinyl)-D-glucosamine + NADH + H+ (R03191, EC 1.3.1.98). Catalysed by UDP-N-acetylmuramate dehydrogenase: EIB71_06820. Alternatively: UDP-N-acetylmuramate + NADP+ <=> UDP-N-acetyl-3-(1-carboxyvinyl)-D-glucosamine + NADPH + H+ (R03192, EC 1.3.1.98). Catalysed by UDP-N-acetylmuramate dehydrogenase: EIB71_06820.

Reaction sequence 5 (genes listed for only part of it):
Step 1: 1,6-Anhydro-N-acetyl-beta-muramate => N-Acetylmuramic acid 6-phosphate. ATP + 1,6-Anhydro-N-acetyl-beta-muramate + H2O <=> ADP + N-Acetylmuramic acid 6-phosphate (R12755, EC 2.7.1.170). Catalysed by anhydro-N-acetylmuramic acid kinase: EIB71_10415.
Step 2: N-Acetylmuramic acid 6-phosphate => N-Acetylmuramate. Reaction R11785.
Step 3: N-Acetylmuramate => N-Acetylmuramic acid alpha-1-phosphate. N-Acetylmuramate + ATP <=> N-Acetylmuramic acid alpha-1-phosphate + ADP (R11024, EC 2.7.1.221). Catalysed by N-acetylmuramate 1-kinase: EIB71_03635.
Step 4: N-Acetylmuramic acid alpha-1-phosphate => UDP-N-acetylmuramate. N-Acetylmuramic acid alpha-1-phosphate + UTP <=> UDP-N-acetylmuramate + Diphosphate (R11025, EC 2.7.7.99). Catalysed by N-acetyl-alpha-D-muramate 1-phosphate uridylyltransferase: EIB71_03645.

Reaction sequence 6 (genes listed for only part of it):
Step 1: alpha-D-Glucose => alpha-D-Glucose 6-phosphate. ATP + alpha-D-Glucose <=> ADP + alpha-D-Glucose 6-phosphate (R01786, EC 2.7.1.2). Catalysed by glucokinase: EIB71_09665; glucokinase: EIB71_04280.
Step 2: alpha-D-Glucose 6-phosphate <=> D-Glucose 1-phosphate. D-Glucose 1-phosphate <=> alpha-D-Glucose 6-phosphate (R00959, EC 5.4.2.2). Catalysed by phosphoglucomutase: EIB71_09875.
Step 3: D-Glucose 1-phosphate <=> UDP-glucose. Reaction R00289.

Further reactions:
  UDP-N-acetyl-alpha-D-glucosamine <=> UDP-N-acetyl-D-galactosamine (R00418, EC 5.1.3.7). Catalysed by UDP-N-acetylglucosamine/UDP-N-acetyl-alpha-D-glucosaminouronate 4-epimerase: EIB71_02630.
  N-Acetyl-D-glucosamine => N-Acetyl-alpha-D-glucosamine 1-phosphate. N-Acetyl-D-glucosamine + ATP <=> N-Acetyl-alpha-D-glucosamine 1-phosphate + ADP (R08968, EC 2.7.1.162, 2.7.1.-). Catalysed by N-acetylmuramate 1-kinase: EIB71_03635.
  Chitobiose => N-Acetyl-D-glucosamine. Chitobiose + H2O <=> 2 N-Acetyl-D-glucosamine (R00022, EC 3.2.1.52). Catalysed by beta-N-acetylhexosaminidase: EIB71_05770.
  alpha-D-Glucose 6-phosphate <=> beta-D-Fructose 6-phosphate (R02740, EC 5.3.1.9). Catalysed by glucose-6-phosphate isomerase: EIB71_05365.
  alpha-D-Glucose 6-phosphate <=> D-Fructose 6-phosphate (R13199, EC 5.3.1.9). Catalysed by glucose-6-phosphate isomerase: EIB71_05365.
  D-Glucose 1-phosphate <=> ADP-glucose. ATP + D-Glucose 1-phosphate <=> Diphosphate + ADP-glucose (R00948, EC 2.7.7.27). Catalysed by glucose-1-phosphate adenylyltransferase: EIB71_00600.
  D-Glucose 1-phosphate => dTDP-glucose. dTTP + D-Glucose 1-phosphate <=> Diphosphate + dTDP-glucose (R02328, EC 2.7.7.24). Catalysed by glucose-1-phosphate thymidylyltransferase: rfbA (EIB71_02260), EIB71_05815.
  UDP-L-arabinose <=> UDP-L-arabinofuranose (R09009, EC 5.4.99.9). Catalysed by UDP-galactopyranose mutase: glf.

Name of this pathway: Amino sugar and nucleotide sugar metabolism - Kaistella daneshvariae
KEGG pathway kda00520
Class: Metabolism > Glycan biosynthesis and metabolism

Modules complete in this genome:
  UDP-GlcA/GalA biosynthesis, UDP-Glc => UDP-GlcA => UDP-GalA (M00999)
  UDP-Galf biosynthesis, UDP-Glc => UDP-Galf (M01004)
  GDP-Man biosynthesis, Fru-6P => GDP-Man (M01000)
